L-proline biosynthesis in Lentithecium fluviatile CBS 122367

Class: Amino-acid biosynthesis. Proteins placed by automatic annotation (unreviewed entries).

Sub-pathway: L-glutamate 5-semialdehyde from L-glutamate
Step 2 of 2: glutamate-5-semialdehyde dehydrogenase (EC 1.2.1.41). Genes: K458DRAFT_415059 (A0A6G1JCX3)
  L-glutamate 5-semialdehyde + phosphate + NADP(+) = L-glutamyl 5-phosphate + NADPH + H(+) [RHEA:19541]

Sub-pathway: L-glutamate 5-semialdehyde from L-ornithine
Step 1 of 1: ornithine aminotransferase (EC 2.6.1.13). Genes: K458DRAFT_417678 (A0A6G1J2S5)
  a 2-oxocarboxylate + L-ornithine = L-glutamate 5-semialdehyde + an L-alpha-amino acid [RHEA:13877]

Sub-pathway: L-proline from L-glutamate 5-semialdehyde
Step 1 of 1: pyrroline-5-carboxylate reductase (EC 1.5.1.2). Genes: K458DRAFT_416564 (A0A6G1J820)
  L-proline + NADP(+) = (S)-1-pyrroline-5-carboxylate + NADPH + 2 H(+) [RHEA:14109]
